Salmonella infection - Pseudonaja textilis (eastern brown snake)
KEGG pathway ptex05132
Organism: Pseudonaja textilis (eastern brown snake) (Eukaryotes > Animals > Reptiles > Squamata)
Genes are placed on KEGG's reference pathway by orthology. The organism may not use every step.
Class: Human Diseases > Infectious disease: bacterial

## Interactions and regulation (reference wiring, genes placed by orthology)
* RAB5A/RAB5B/RAB5C binds PIK3C3.
* The complex of DYNC1H1 group (DYNC1H1, DYNC2H1, DYNC1I2, DYNC1I1, DYNC1LI1, DYNC2LI1, DYNLL2, DYNLL1, DYNLRB1, DYNLRB2, DYNLT1, 113448370 [DYNC1LI], 113448431 [DYNC1LI]) + DCTN1 group (DCTN1, DCTN2, DCTN3, DCTN4, DCTN5, DCTN6, ACTR1A, ACTR1B, ACTR10) binds the complex of TUBA1B group (TUBA1B, TUBA1A, 113434499 [TUBA], 113436628 [TUBA], 113441061 [TUBA], 113441124 [TUBA], 113446161 [TUBA], 113446242 [TUBA], 113452262 [TUBA], 113453205 [TUBA]) + TUBB1 group (TUBB1, TUBB6, TUBB4A, TUBB4B, TUBB3, TUBB, 113445710 [TUBB], 113445711 [TUBB]).
* RAB7A/RAB7B/113443294 [RAB7A] binds FYCO1.
* FYCO1 binds KIF5C group (KIF5C, KIF5B, KIF5A, KLC4, KLC1, KLC2, KLC3).
* KIF5C group binds the complex of TUBA1B group + TUBB1 group.
* ARL8A/ARL8B binds PLEKHM2.
* PLEKHM2 activates KIF5C group.
* The complex of EXOC7 + EXOC2 + EXOC5 binds EXOC4.
* PLEKHM2 inhibits RAB9A/RAB9B.
* RAB9A/RAB9B indirectly activates M6PR.
* RAB9A/RAB9B binds GCC2.
* GCC2 binds STX10.
* PFN3/PFN2/PFN4 indirectly activates ACTG1/ACTB.
* FLNA indirectly activates ACTG1/ACTB.
* S100A10/113453600 [S100A10] binds 113447439 [AHNAK].
* 113447439 [AHNAK] binds ACTG1/ACTB.
* RALA activates the complex of EXOC2 + EXOC4 + EXOC5.
* ARHGEF26 activates RHOG/113446834 [RHOG].
* RHOG/113446834 [RHOG] activates ELMO1/ELMO2.
* CDC42 indirectly activates NOD1 and PAK1/PAK3.
* PAK1/PAK3 activates MYO6 and RAF1 by phosphorylation.
* MYO6 indirectly activates PIK3CB group (PIK3CB, PIK3CA, PIK3CD, PIK3CG, PIK3C2A, PIK3C2B).
* PIK3CB group is linked to CYTH4 group (CYTH4, CYTH1, CYTH3, CYTH2) via Phosphatidylinositol-3,4,5-trisphosphate.
* PIK3CB group is linked to SNX9/SNX33/SNX18 via 1-Phosphatidyl-1D-myo-inositol 3,4-bisphosphate.
* SNX9/SNX33/SNX18 indirectly activates WASL and DNM2.
* CYTH4 group activates ARF6/113446030 [ARF6].
* ARF6/113446030 [ARF6] activates ARF1/113450412 [ARF1_2].
* ARF1/113450412 [ARF1_2] activates the complex of WASF3/113437986 [WASF3] + ABI1 + BRK1 + NCKAP1/NCKAP1L + CYFIP2/CYFIP1.
* The complex of WASF3/113437986 [WASF3] + ABI1 + BRK1 + NCKAP1/NCKAP1L + CYFIP2/CYFIP1 activates ACTR2 group (ACTR2, ACTR3, ACTR3B, ARPC5, ARPC5L, ARPC4, ARPC1A, ARPC1B, ARPC2).
* ACTR2 group activates ACTG1/ACTB.
* RAF1 activates MAP2K1/MAP2K2 by phosphorylation.
* MAP2K1/MAP2K2 activates MAPK3/MAPK1 by phosphorylation.
* MAPK3/MAPK1 activates FOS/JUN.
* FOS/JUN induces expression of TNF, IL1B, IL6 and 113447116 [IL8]/113447252 [IL8].
* NOD1 activates RIPK2/113445136 [RIPK2].
* RIPK2/113445136 [RIPK2] indirectly activates the complex of NFKB1 + RELA.
* The complex of NFKB1 + RELA induces expression of TNF, IL1B, IL6 and 113447116 [IL8]/113447252 [IL8].
* RHOC/RHOA/113443339 [RHOA] activates ROCK2.
* RHOC/RHOA/113443339 [RHOA] indirectly activates NOD1.
* ROCK2 activates FHOD1 and MYL2 group (MYL2, MYL5, MYL7, MYL9, MYL10, MYL12B, MYL11, 113452216 [MYLPF]) by phosphorylation.
* RAC1 indirectly activates NOD1 and PAK1/PAK3.
* RAC1 activates the complex of WASF3/113437986 [WASF3] + ABI1 + BRK1 + NCKAP1/NCKAP1L + CYFIP2/CYFIP1.
* HSP90AB1/HSP90AA1/HSP90B1 activates RIPK2/113445136 [RIPK2].
* CSE1L activates KPNA1/KPNA4/KPNA3.
* KPNA1/KPNA4/KPNA3 activates the complex of NFKB1 + RELA.
* PKN1 indirectly inhibits the complex of NFKB1 + RELA.
* The complex of LY96 + TLR4 activates the complex of MYD88 + TIRAP.
* The complex of MYD88 + TIRAP activates IRAK1/IRAK4.
* IRAK1/IRAK4 activates TRAF6.
* TRAF6 activates the complex of MAP3K7 + TAB1/TAB2/TAB3.
* The complex of MAP3K7 + TAB1/TAB2/TAB3 activates the complex of IKBKB + CHUK + IKBKG, MAP2K3/MAP2K6 and MAP2K4/MAP2K7 by phosphorylation.
* The complex of IKBKB + CHUK + IKBKG phosphorylates NFKBIA and RPS3.
* NFKBIA dissociates from the complex of NFKB1 + RELA.
* RPS3 activates the complex of NFKB1 + RELA.
* MAP2K4/MAP2K7 activates MAPK9/MAPK10/MAPK8 by phosphorylation.
* MAPK9/MAPK10/MAPK8 activates FOS/JUN by phosphorylation.
* MAP2K3/MAP2K6 activates MAPK3/MAPK1 and MAPK11 group (MAPK11, MAPK12, MAPK13, MAPK14, 113447763 [P38], 113447794 [P38]) by phosphorylation.
* MAPK11 group activates FOS/JUN.
* The complex of TLR2/113450571 [TLR2] + TLR6 activates the complex of MYD88 + TIRAP.
* The complex of MYD88 + TIRAP activates IRAK1/IRAK4.
* The complex of SKP1 + FBXO22 activates NFKBIA by ubiquitination.
* TLR5/113447432 [TLR5] activates MYD88.
* MYD88 activates IRAK1/IRAK4.
* HRAS activates RAF1.
* TCF7 group (TCF7, TCF7L1, TCF7L2, LEF1) induces expression of MYC.
* TNF activates 113444433 [TNFRSF1A].
* 113444433 [TNFRSF1A] activates the complex of TRADD + TRAF2 + RIPK1 + BIRC2.
* The complex of TRADD + TRAF2 + RIPK1 + BIRC2 activates the complex of MAP3K7 + TAB1/TAB2/TAB3 and FADD.
* The complex of TRADD + TRAF2 + RIPK1 + BIRC2 activates RIPK3 by phosphorylation.
* RIPK3 activates MLKL by phosphorylation.
* GAPDH activates the complex of TRADD + TRAF2 + RIPK1 + BIRC2.
* RHOB/RHOH indirectly activates AKT1/AKT3/AKT2.
* AKT1/AKT3/AKT2 indirectly inhibits CASP3.
* TRAF6 indirectly inhibits BCL2.
* TRAF6 indirectly activates BAX group (BAX, BAK1, 113443578 [BAX], 113447762 [BAK]).
* BAX group indirectly activates CYCS.
* TNFSF10 activates 113440268 [TNFRSF10A_B]/113445604 [TNFRSF10A_B]/113445648 [TNFRSF10A_B].
* 113440268 [TNFRSF10A_B]/113445604 [TNFRSF10A_B]/113445648 [TNFRSF10A_B] activates FADD.
* NAIP activates NLRC4.
* NLRC4 activates the complex of PYCARD + 113441504 [CASP1].
* The complex of PYCARD + 113441504 [CASP1] indirectly activates 113441504 [CASP1].
* 113441504 [CASP1] activates 113441947 [IL18] and IL1B.
* AKT1/AKT3/AKT2 indirectly inhibits the complex of PYCARD + 113441504 [CASP1].
* RAC1 indirectly activates 113441504 [CASP1].
* 113441504 [CASP1] indirectly activates 113441504 [CASP1].

## Genes
* GAPDH (113444562): glyceraldehyde 3-phosphate dehydrogenase (phosphorylating) [K00134; EC 1.2.1.12]
* PIK3C3 (113444941): phosphatidylinositol 3-kinase [K00914; EC 2.7.1.137]
* PIK3CB (113436835): phosphatidylinositol 4,5-bisphosphate 3-kinase catalytic subunit beta isoform [K00922; EC 2.7.1.153]
* PIK3CA (113439753): phosphatidylinositol 4,5-bisphosphate 3-kinase catalytic subunit alpha isoform [K00922; EC 2.7.1.153]
* PIK3CD (113446168): phosphatidylinositol 4,5-bisphosphate 3-kinase catalytic subunit delta isoform [K00922; EC 2.7.1.153]
* PIK3C2A (113440247): phosphatidylinositol-4-phosphate 3-kinase [K00923; EC 2.7.1.154]
* PIK3C2B (113446096): phosphatidylinositol-4-phosphate 3-kinase [K00923; EC 2.7.1.154]
* 113441504: caspase 1 [K01370; EC 3.4.22.36]
* BAX (113443551): apoptosis regulator BAX [K02159]
* 113443578: apoptosis regulator BAX [K02159]
* BCL2 (113436597): apoptosis regulator Bcl-2 [K02161]
* CASP3 (113434641): caspase-3 [K02187; EC 3.4.22.56]
* FADD (113440349): FAS-associated death domain protein [K02373]
* NFKB1 (113434817): nuclear factor NF-kappa-B p105 subunit [K02580]
* TCF7 (113433747): transcription factor 7 [K02620]
* HRAS (113440320): GTPase HRas [K02833]
* RIPK1 (113445709): receptor-interacting serine/threonine-protein kinase 1 [K02861; EC 2.7.11.1]
* RPS3 (113450169): small subunit ribosomal protein S3e [K02985]
* SKP1 (113433748): S-phase kinase-associated protein 1 isoform X1 [K03094]
* TNF (113449096): tumor necrosis factor [K03156]
* 113444433: tumor necrosis factor receptor superfamily member 1A-like [K03158]
* TRADD (113445309): tumor necrosis factor receptor type 1-associated DEATH domain protein [K03171]
* TRAF2 (113443864): TNF receptor-associated factor 2 [K03173; EC 2.3.2.27]
* TRAF6 (113440701): TNF receptor-associated factor 6 [K03175; EC 2.3.2.27]
* TXN2 (113433225): thioredoxin [K03671]
* 113444612: thioredoxin [K03671]
* HSP90AB1 (113433172): heat shock protein HSP 90-beta [K04079]
* HSP90AA1 (113435012): heat shock protein HSP 90-alpha [K04079]
* RAF1 (113452732): RAF proto-oncogene serine/threonine-protein kinase isoform X1 [K04366; EC 2.7.11.1]
* MAP2K1 (113442026): dual specificity mitogen-activated protein kinase kinase 1 [K04368; EC 2.7.12.2]
* MAP2K2 (113450336): dual specificity mitogen-activated protein kinase kinase 2 [K04369; EC 2.7.12.2]
* MAPK3 (113443485): mitogen-activated protein kinase 1-like [K04371; EC 2.7.11.24]
* MAPK1 (113446490): mitogen-activated protein kinase 1 [K04371; EC 2.7.11.24]
* MYC (113438317): myc proto-oncogene protein isoform X1 [K04377]
* FOS (113443590): proto-oncogene c-Fos [K04379]
* RAC1 (113438763): ras-related C3 botulinum toxin substrate 1 isoform X1 [K04392]
* CDC42 (113451601): cell division control protein 42 homolog [K04393]
* CASP7 (113439116): caspase 7 [K04397; EC 3.4.22.60]
* 113447704: caspase 7 [K04397; EC 3.4.22.60]
* TAB1 (113433754): TGF-beta-activated kinase 1 and MAP3K7-binding protein 1 [K04403]
* TAB2 (113439674): TGF-beta-activated kinase 1 and MAP3K7-binding protein 2 [K04404]
* PAK1 (113440497): serine/threonine-protein kinase PAK 1 [K04409; EC 2.7.11.1]
* MAP3K7 (113455385): mitogen-activated protein kinase kinase kinase 7 isoform X1 [K04427; EC 2.7.11.25]
* MAP2K4 (113437210): dual specificity mitogen-activated protein kinase kinase 4 isoform X1 [K04430; EC 2.7.12.2]
* MAP2K7 (113433617): dual specificity mitogen-activated protein kinase kinase 7 isoform X1 [K04431; EC 2.7.12.2]
* MAP2K3 (113438784): dual specificity mitogen-activated protein kinase kinase 3 isoform X1 [K04432; EC 2.7.12.2]
* MAP2K6 (113436987): dual specificity mitogen-activated protein kinase kinase 6 [K04433; EC 2.7.12.2]
* FLNA (113443323): filamin-A isoform X1 [K04437]
* MAPK9 (113433784): mitogen-activated protein kinase 9 isoform X1 [K04440; EC 2.7.11.24]
* MAPK10 (113434600): mitogen-activated protein kinase 10 isoform X1 [K04440; EC 2.7.11.24]
* MAPK8 (113449402): mitogen-activated protein kinase 8 isoform X1 [K04440; EC 2.7.11.24]
* MAPK11 (113445070): mitogen-activated protein kinase 11 [K04441; EC 2.7.11.24]
* MAPK12 (113445079): mitogen-activated protein kinase 12 isoform X1 [K04441; EC 2.7.11.24]
* MAPK13 (113446951): p38 MAP kinase [K04441; EC 2.7.11.24]
* MAPK14 (113446987): p38 MAP kinase [K04441; EC 2.7.11.24]
* 113447763: p38 MAP kinase [K04441; EC 2.7.11.24]
* 113447794: p38 MAP kinase [K04441; EC 2.7.11.24]
* JUN (113440637): transcription factor AP-1 [K04448]
* AKT1 (113435046): RAC-alpha serine/threonine-protein kinase [K04456; EC 2.7.11.1]
* AKT3 (113439387): RAC-gamma serine/threonine-protein kinase isoform X1 [K04456; EC 2.7.11.1]
* AKT2 (113450329): RAC-beta serine/threonine-protein kinase isoform X1 [K04456; EC 2.7.11.1]
* CHUK (113449389): inhibitor of nuclear factor kappa-B kinase subunit alpha [K04467; EC 2.7.11.10]
* TCF7L1 (113447733): transcription factor 7-like 1 [K04490]
* TCF7L2 (113439111): transcription factor 7-like 2 [K04491]
* LEF1 (113434797): lymphoid enhancer-binding factor 1 [K04492]
* 113443339: Ras homolog gene family, member A [K04513]
* RHOC (113444262): rho-related GTP-binding protein RhoC [K04513]
* RHOA (113454387): transforming protein RhoA [K04513]
* IL1B (113445875): interleukin-1 beta [K04519]
* DCTN1 (113447157): dynactin subunit 1 [K04648]
* TNFSF10 (113439764): tumor necrosis factor ligand superfamily member 10 [K04721]
* 113440268: tumor necrosis factor receptor superfamily member 6-like [K04722]
* 113445604: tumor necrosis factor receptor superfamily member 10A-like [K04722]
* 113445648: tumor necrosis factor receptor superfamily member 10A-like [K04722]
* MYD88 (113447969): myeloid differentiation primary response protein MyD88 [K04729]
* IRAK1 (113443218): interleukin-1 receptor-associated kinase 1 [K04730; EC 2.7.11.1]
* IRAK4 (113447567): interleukin-1 receptor-associated kinase 4 [K04733; EC 2.7.11.1]
* NFKBIA (113443130): NF-kappa-B inhibitor alpha [K04734]
* RELA (113446671): transcription factor p65 isoform X1 [K04735]
* LY96 (113439971): lymphocyte antigen 96 [K05400]
* TIRAP (113441919): toll/interleukin-1 receptor domain-containing adapter protein [K05403]
* IL6 (113440061): interleukin-6 [K05405]
* 113441947: interleukin-18-like isoform X1 [K05482]
* ACTG1 (113437014): actin, cytoplasmic 2 [K05692]
* ACTB (113438798): actin, cytoplasmic 1 [K05692]
* PAK3 (113437933): p21-activated kinase 3 [K05733; EC 2.7.11.1]
* CYFIP2 (113433844): cytoplasmic FMR1 interacting protein [K05749]
* CYFIP1 (113440869): cytoplasmic FMR1 interacting protein [K05749]
* NCKAP1 (113434024): NCK-associated protein 1 [K05750]
* NCKAP1L (113444835): NCK-associated protein 1 [K05750]
* BRK1 (113454443): chromosome 3 open reading frame 10 [K05752]
* ARPC5 (113438064): actin related protein 2/3 complex, subunit 5 [K05754]
* ARPC5L (113443996): actin related protein 2/3 complex, subunit 5 [K05754]
* ARPC4 (113447624): actin related protein 2/3 complex, subunit 4 [K05755]
* ARPC1A (113438792): actin related protein 2/3 complex, subunit 1A/1B [K05757]
* ARPC1B (113438793): actin related protein 2/3 complex, subunit 1A/1B [K05757]
* ARPC2 (113441063): actin related protein 2/3 complex, subunit 2 [K05758]
* PFN3 (113433256): profilin [K05759]
* PFN2 (113436894): profilin [K05759]
* PFN4 (113441529): profilin [K05759]
* PKN1 (113433607): serine/threonine-protein kinase N1 [K06071; EC 2.7.11.13]
* 113437986: WAS protein family, member 3 [K06083]
* WASF3 (113441732): WAS protein family, member 3 [K06083]
* EXOC4 (113450504): exocyst complex component 4 [K06111]
* PTPRC (113436179): receptor-type tyrosine-protein phosphatase C [K06478; EC 3.1.3.48]
* EXOC7 (113437166): exocyst complex component 7 isoform X1 [K07195]
* IKBKB (113445889): inhibitor of nuclear factor kappa-B kinase subunit beta [K07209; EC 2.7.11.10]
* IKBKG (113443435): NF-kappa-B essential modulator isoform X1 [K07210]
* 113434499: tubulin alpha-8 chain [K07374]
* 113436628: tubulin alpha-3 chain [K07374]
* 113441061: tubulin alpha-4A chain [K07374]
* 113441124: tubulin alpha-1D chain [K07374]
* TUBA1B (113443157): tubulin alpha-1B chain [K07374]
* TUBA1A (113443158): tubulin alpha-1A chain [K07374]
* 113446161: tubulin alpha-4 chain-like [K07374]
* 113446242: tubulin alpha-8 chain [K07374]
* 113452262: tubulin alpha-3 chain-like [K07374]
* 113453205: tubulin alpha-3 chain [K07374]
* TUBB1 (113434322): tubulin beta-1 chain [K07375]
* TUBB6 (113435529): tubulin beta-6 chain isoform X1 [K07375]
* TUBB4A (113443236): tubulin beta-4A chain [K07375]
* TUBB4B (113443894): tubulin beta-4B chain [K07375]
* 113445710: tubulin beta-1 chain-like [K07375]
* 113445711: tubulin beta-2 chain [K07375]
* TUBB3 (113448948): tubulin beta-3 chain [K07375]
* TUBB (113449363): tubulin beta chain [K07375]
* RALA (113437331): Ras-related protein Ral-A [K07834]
* RHOB (113433007): Ras homolog gene family, member B [K07856]
* 113446834: Ras homolog gene family, member G [K07863]
* RHOG (113450436): Ras homolog gene family, member G [K07863]
* RHOJ (113435069): Ras homolog gene family, member J [K07864]
* RHOH (113435781): Ras homolog gene family, member H [K07873]
* RAB5A (113441268): Ras-related protein Rab-5A [K07887]
* RAB5B (113443148): Ras-related protein Rab-5B [K07888]
* RAB5C (113442988): Ras-related protein Rab-5C [K07889]
* 113443294: Ras-related protein Rab-7A [K07897; EC 3.6.5.2]
* RAB7A (113451988): Ras-related protein Rab-7A [K07897; EC 3.6.5.2]
* RAB7B (113446103): Ras-related protein Rab-7B [K07898]
* RAB9A (113445226): Ras-related protein Rab-9A [K07899]
* RAB9B (113446849): Ras-related protein Rab-9B [K07900]
* ARF1 (113449288): ADP-ribosylation factor 1/2 [K07937]
* 113450412: ADP-ribosylation factor 1/2 [K07937]
* ARF6 (113435150): ADP-ribosylation factor 6 [K07941]
* 113446030: ADP-ribosylation factor 6 [K07941]
* ARL8A (113444270): ADP-ribosylation factor-like protein 8 [K07955]
* ARL8B (113451241): ADP-ribosylation factor-like protein 8 [K07955]
* NOD1 (113447519): nucleotide-binding oligomerization domain-containing protein 1 [K08727]
* CYCS (113440179): cytochrome c [K08738]
* RIPK2 (113439927): receptor-interacting serine/threonine-protein kinase 2 [K08846; EC 2.7.11.1]
* 113445136: receptor-interacting serine/threonine-protein kinase 2 [K08846; EC 2.7.11.1]
* RIPK3 (113450843): receptor-interacting serine/threonine-protein kinase 3 [K08847; EC 2.7.11.1]
* MLKL (113445285): mixed lineage kinase domain-like [K08849; EC 2.7.11.1]
* HSP90B1 (113455304): heat shock protein 90kDa beta [K09487]
* 113447116: interleukin-8-like [K10030]
* 113447252: interleukin-8-like [K10030]
* M6PR (113444485): cation-dependent mannose-6-phosphate receptor [K10089]
* TLR2 (113435841): toll-like receptor 2 [K10159]
* 113450571: toll-like receptor 2 [K10159]
* TLR4 (113443881): toll-like receptor 4 [K10160]
* TLR5 (113433243): toll-like receptor 5 isoform X1 [K10168]
* 113447432: toll-like receptor 5 [K10168]
* TLR6 (113435791): toll-like receptor 6 [K10169]
* FBXO22 (113442215): F-box protein 22 [K10302]
* MYL2 (113448652): myosin regulatory light chain 2 [K10351]
* MYO6 (113432886): myosin VI [K10358]
* KIF5C (113433918): kinesin family member 5 (plus-end-directed kinesin ATPase) [K10396; EC 5.6.1.3]
* KIF5B (113442483): kinesin family member 5 (plus-end-directed kinesin ATPase) [K10396; EC 5.6.1.3]
* KIF5A (113444880): kinesin family member 5 (plus-end-directed kinesin ATPase) [K10396; EC 5.6.1.3]
* KLC4 (113433347): kinesin light chain [K10407]
* KLC1 (113435031): kinesin light chain [K10407]
* KLC2 (113446673): kinesin light chain [K10407]
* KLC3 (113450324): kinesin light chain [K10407]
* DYNC1H1 (113435011): cytoplasmic dynein 1 heavy chain 1 isoform X1 [K10413]
* DYNC2H1 (113440483): cytoplasmic dynein 2 heavy chain 1 [K10414]
* DYNC1I2 (113434077): cytoplasmic dynein 1 intermediate chain 2 isoform X1 [K10415]
* DYNC1I1 (113440107): cytoplasmic dynein 1 intermediate chain 1 isoform X1 [K10415]
* DYNC1LI1 (113447520): cytoplasmic dynein 1 light intermediate chain 1 [K10416]
* 113448370: cytoplasmic dynein 1 light intermediate chain 2-like [K10416]
* 113448431: cytoplasmic dynein 1 light intermediate chain 2-like [K10416]
* DYNC2LI1 (113433318): cytoplasmic dynein 2 light intermediate chain 1 isoform X1 [K10417]
* DYNLL2 (113442503): dynein light chain LC8-type [K10418]
* DYNLL1 (113447035): dynein light chain LC8-type [K10418]
* DYNLRB1 (113434446): dynein light chain roadblock-type [K10419]
* DYNLRB2 (113445133): dynein light chain roadblock-type [K10419]
* DYNLT1 (113439275): dynein light chain Tctex-type 1/3 [K10420]
* DCTN2 (113444881): dynactin subunit 2 isoform X1 [K10424]
* DCTN3 (113451629): dynactin subunit 3 [K10425]
* DCTN4 (113433818): dynactin subunit 4 [K10426]
* DCTN5 (113438617): dynactin subunit 5 [K10427]
* DCTN6 (113444144): dynactin subunit 6 [K10428]
* ELMO1 (113437320): engulfment and cell motility protein 1 [K12366]
* MYL5 (113444077): myosin regulatory light chain 5 [K12753]
* MYL7 (113447690): myosin regulatory light chain 7 [K12754]
* MYL9 (113434438): myosin regulatory light chain 9 [K12755]
* MYL10 (113441516): myosin regulatory light chain 10 [K12756]
* MYL12B (113435501): myosin regulatory light chain 12 [K12757]
* MYL11 (113443568): fast skeletal myosin light chain 2 [K12758]
* 113452216: fast skeletal myosin light chain 2 [K12758]
* TAB3 (113446415): TAK1-binding protein 3 [K12793]
* PYCARD (113452774): apoptosis-associated speck-like protein containing a CARD isoform X1 [K12799]
* NLRC4 (113433138): NLR family CARD domain-containing protein 4 [K12805]
* NAIP (113447870): baculoviral IAP repeat-containing protein 1 [K12807]
* ARHGEF26 (113436914): Rho guanine nucleotide exchange factor 26 [K13744]
* BAK1 (113446982): bcl-2 homologous antagonist/killer-like [K14021]
* 113447762: bcl-2 homologous antagonist/killer-like [K14021]
* PLEKHM2 (113446294): pleckstrin homology domain-containing family M member 2 isoform X1 [K15348]
* BIRC2 (113440472): baculoviral IAP repeat-containing protein 2/3 [K16060]
* ACTR1A (113439063): alpha-centractin [K16575]
* ACTR1B (113445882): beta-centractin [K16575]
* ACTR10 (113435105): actin-related protein 10 [K16576]
* ACTR2 (113444192): actin-related protein 2 [K17260]
* S100A10 (113453599): protein S100-A10-like [K17274]
* 113453600: protein S100-A10-like [K17274]
* ROCK2 (113432985): rho-associated protein kinase 2 [K17388; EC 2.7.11.39]
* EXOC2 (113445719): exocyst complex component 2 [K17637]
* SNX9 (113439268): sorting nexin-9 isoform X1 [K17923]
* SNX33 (113442127): sorting nexin-33 [K17923]
* SNX18 (113446749): sorting nexin-18 [K17923]
* CSE1L (113434373): exportin-2 [K18423]
* CYTH4 (113436236): cytohesin [K18441]
* CYTH1 (113437049): cytohesin [K18441]
* CYTH3 (113438764): cytohesin [K18441]
* CYTH2 (113443490): cytohesin [K18441]
* ACTR3 (113445482): actin-related protein 3 [K18584]
* ACTR3B (113449006): actin-related protein 3 [K18584]
* ELMO2 (113450562): engulfment and cell motility protein 2 [K18985]
* EXOC5 (113435101): exocyst complex component 5 [K19984]
* VPS11 (113441879): vacuolar protein sorting-associated protein 11 [K20179]
* VPS16 (113450834): vacuolar protein sorting-associated protein 16 [K20180]
* VPS18 (113442452): vacuolar protein sorting-associated protein 18 [K20181]
* VPS33A (113448600): vacuolar protein sorting-associated protein 33A [K20182]
* VPS39 (113442198): Vam6/Vps39-like protein vacuolar protein sorting-associated protein 39 [K20183]
* VPS41 (113437327): vacuolar protein sorting-associated protein 41 [K20184]
* GCC2 (113440755): GRIP and coiled-coil domain-containing protein 2 [K20282]
* PIK3CG (113436774): phosphatidylinositol-4,5-bisphosphate 3-kinase catalytic subunit gamma [K21289; EC 2.7.1.153]
* FYCO1 (113447568): FYVE and coiled-coil domain-containing protein 1 [K21954]
* PLEKHM1 (113449822): pleckstrin homology domain-containing family M member 1 [K23282]
* DNM2 (113446888): dynamin 2 [K23484; EC 3.6.5.5]
* KPNA4 (113439797): importin subunit alpha-4/3 [K23583]
* KPNA3 (113440906): importin subunit alpha-4/3 [K23583]
* WASL (113445099): neural Wiskott-Aldrich syndrome protein [K23612]
* ABI1 (113442456): abl interactor 1 [K23649]
* 113447439: neuroblast differentiation-associated protein AHNAK [K23934]
* ACBD3 (113433223): Golgi resident protein GCP60 [K23935]
* STX10 (113433623): syntaxin 10 [K23937]
* FHOD1 (113445257): FH1/FH2 domain-containing protein 1 [K23938]
* KPNA1 (113444491): importin subunit alpha-5 [K23940]
